MapMan bin: Nutrient uptake > nitrogen assimilation > ammonium assimilation > glutamine synthetase activities > plastidial glutamine synthetase (GLN2)
Species: Brachypodium distachyon
Database: MapMan bin assignment (PLAZA 5.0)
Identifier: 25.1.4.1.2
Parent bin: Nutrient uptake > nitrogen assimilation > ammonium assimilation > glutamine synthetase activities

Genes assigned to this bin (1):
- LOC100842712 (glutamine synthetase, chloroplastic)
